# Coenzyme metabolism > chlorophyll metabolism > chlorophyll catabolism > chlorophyll b reductase complex > component NYC1

Organism: Lolium perenne
Source: MapMan bin assignment (PLAZA 5.0)

Genes assigned to this bin (1):
- V3.Lp_chr3_0G6646

Identifier: 7.13.2.4.1
Parent bin: Coenzyme metabolism > chlorophyll metabolism > chlorophyll catabolism > chlorophyll b reductase complex
